L-tryptophan biosynthesis in Solilutibacter pythonis

Class: Amino-acid biosynthesis. Proteins placed by automatic annotation (unreviewed entries).

Sub-pathway: L-tryptophan from chorismate
Step 1 of 5: anthranilate synthase (EC 4.1.3.27). Genes: trpE (EBB59_05630, A0A3M2I2E1)
  chorismate + L-glutamine = anthranilate + pyruvate + L-glutamate + H(+) [RHEA:21732]
Step 2 of 5: anthranilate phosphoribosyltransferase (EC 2.4.2.18). Genes: trpD (EBB59_05620, A0A3M2I0D2)
  N-(5-phospho-beta-D-ribosyl)anthranilate + diphosphate = 5-phospho-alpha-D-ribose 1-diphosphate + anthranilate [RHEA:11768]
Step 3 of 5: phosphoribosylanthranilate isomerase (EC 5.3.1.24). Genes: trpF (EBB59_00310, A0A3M2I4M6)
  N-(5-phospho-beta-D-ribosyl)anthranilate = 1-(2-carboxyphenylamino)-1-deoxy-D-ribulose 5-phosphate [RHEA:21540]
Step 4 of 5: indole-3-glycerol-phosphate synthase (EC 4.1.1.48). Genes: trpC (EBB59_05615, A0A3M2I115)
  1-(2-carboxyphenylamino)-1-deoxy-D-ribulose 5-phosphate + H(+) = (1S,2R)-1-C-(indol-3-yl)glycerol 3-phosphate + CO2 + H2O [RHEA:23476]
Step 5 of 5: tryptophan synthase (EC 4.2.1.20). Genes: trpA (EBB59_00320, A0A3M2HZ11), trpB (EBB59_00315, A0A3M2I5F2)
  (1S,2R)-1-C-(indol-3-yl)glycerol 3-phosphate + L-serine = D-glyceraldehyde 3-phosphate + L-tryptophan + H2O [RHEA:10532]
